# AALP_AA6G104600 targets

Organism: Arabis alpina
Source: PlantRegMap
Method: promoter scan with the factor's binding motif, no further support

Genes with the motif in their promoter (273):
AALP_AA6G095100, AALP_AA3G371300, AALP_AA6G032800, AALP_AAs67142U000200, AALP_AA3G290500, AALP_AA8G444800, AALP_AA8G129300, AALP_AA4G236100, AALP_AA4G215100, AALP_AA3G109800, AALP_AA2G243000, AALP_AA6G177500, AALP_AA8G490000, AALP_AA6G112400, AALP_AA5G187500, AALP_AA3G069000, AALP_AA8G477500, AALP_AA5G079100, AALP_AA4G069800, AALP_AA1G077300, AALP_AA2G134000, AALP_AA6G075500, AALP_AA8G001400, AALP_AA6G011800, AALP_AA1G249400,
AALP_AA5G007500, AALP_AA3G223900, AALP_AA4G151000, AALP_AA3G019500, AALP_AA3G317000, AALP_AA2G194400, AALP_AA8G217500, AALP_AA7G247100, AALP_AA3G178900, AALP_AA8G006200, AALP_AA1G147900, AALP_AA3G317700, AALP_AA7G175800, AALP_AA1G349500, AALP_AA6G330900, AALP_AA5G250900, AALP_AA5G129400, AALP_AA2G173900, AALP_AA3G108900, AALP_AAs44593U000100, AALP_AAs58574U000200, AALP_AA1G326600, AALP_AA1G066500, AALP_AA6G111200, AALP_AA4G210900,
AALP_AAs66918U000800, AALP_AA1G226600, AALP_AA6G162500, AALP_AA3G181800, AALP_AA4G173000, AALP_AA6G042400, AALP_AA1G190300, AALP_AA7G275900, AALP_AA2G005900, AALP_AA5G046000, AALP_AA6G167500, AALP_AA7G165400, AALP_AA1G192200, AALP_AA8G254800, AALP_AA1G139800, AALP_AA5G134800, AALP_AAs59949U000300, AALP_AA3G108000, AALP_AA6G075400, AALP_AA5G010700, AALP_AA4G141700, AALP_AA6G128600, AALP_AAs67532U001600, AALP_AA1G226400, AALP_AA2G024000,
AALP_AA6G233200, AALP_AA8G367800, AALP_AA6G115300, AALP_AA5G025100, AALP_AA4G085000, AALP_AA6G032300, AALP_AA8G113500, AALP_AA6G298300, AALP_AA2G028800, AALP_AA8G080100, AALP_AA4G082000, AALP_AAs68745U000800, AALP_AA2G240600, AALP_AA7G085700, AALP_AA6G028000, AALP_AA1G227000, AALP_AA2G141200, AALP_AAs51563U000100, AALP_AA4G009600, AALP_AA4G203000, AALP_AA8G514100, AALP_AA7G088500, AALP_AA1G137700, AALP_AA3G057400, AALP_AA1G119700,
AALP_AA2G216200, AALP_AAs53525U000100, AALP_AA7G256600, AALP_AA3G013400, AALP_AA3G231300, AALP_AAs43016U000500, AALP_AA2G182900, AALP_AA6G142000, AALP_AA1G303900, AALP_AA7G003100, AALP_AA6G264500, AALP_AA7G178000, AALP_AA3G325300, AALP_AA3G236900, AALP_AAs66804U000100, AALP_AA7G166000, AALP_AA3G149700, AALP_AAs56901U000200, AALP_AA2G236900, AALP_AA7G172800, AALP_AA7G210200, AALP_AAs71129U000200, AALP_AA2G232600, AALP_AAs45790U000100, AALP_AA7G059400,
AALP_AA4G240000, AALP_AA8G272000, AALP_AA6G330700, AALP_AA1G106400, AALP_AA3G045200, AALP_AA2G136600, AALP_AA3G040700, AALP_AA6G297500, AALP_AA4G154300, AALP_AA1G250900, AALP_AA6G040900, AALP_AA5G148200, AALP_AA3G002300, AALP_AA7G089900, AALP_AA6G165400, AALP_AA3G264500, AALP_AA2G127700, AALP_AA8G007900, AALP_AA7G065600, AALP_AA7G269000, AALP_AA2G085000, AALP_AA8G233400, AALP_AA7G161000, AALP_AA3G058700, AALP_AA4G203300,
AALP_AA6G079300, AALP_AA2G201600, AALP_AA8G406900, AALP_AA7G026300, AALP_AA7G220300, SPL6, AALP_AA3G319600, AALP_AA6G164900, AALP_AAs56901U000400, AALP_AA8G052400, AALP_AA8G318300, AALP_AAs63180U000200, AALP_AA1G315500, AALP_AA8G322600, AALP_AAs50802U000100, AALP_AA3G240100, AALP_AA8G394100, AALP_AA6G064200, AALP_AAs61418U000100, AALP_AA6G019400, AALP_AAs70657U000200, AALP_AA6G150700, AALP_AA3G320800, AALP_AA5G178900, AALP_AA3G264700,
AALP_AA7G015000, AALP_AA7G164900, AALP_AA5G249500, AALP_AA6G079200, AALP_AA2G247800, AALP_AA5G156700, AALP_AA2G154000, AALP_AA7G139000, AALP_AA6G177400, AALP_AA1G293100, AALP_AA2G183500, AALP_AA1G227300, AALP_AA8G321000, AALP_AA8G368000, AALP_AA2G009500, AALP_AA6G185300, AALP_AA7G244000, AALP_AA8G108300, AALP_AA3G219400, AALP_AA8G229300, AALP_AA7G093700, AALP_AA3G111500, AALP_AA3G346500, AALP_AAs67142U000100, AALP_AA6G038400,
AALP_AA7G102300, AALP_AA2G132900, AALP_AA6G111700, AALP_AA2G244300, AALP_AA2G182000, AALP_AA4G240500, AALP_AA6G074800, AALP_AA4G268000, AALP_AA3G149100, AALP_AAs66918U001300, AALP_AA4G236000, AALP_AA8G146000, AALP_AAs72355U000600, AALP_AA3G263800, AALP_AA5G116500, AALP_AA8G330100, AALP_AA1G242400, AALP_AA8G072300, AALP_AA3G247900, AALP_AA4G211400, AALP_AA5G006700, AALP_AA5G111600, AALP_AA3G288400, AALP_AA5G042000, AALP_AA5G177600,
AALP_AAs58969U000100, AALP_AA1G254700, AALP_AA1G290300, AALP_AA5G233700, AALP_AAs51035U000100, AALP_AA2G262400, AALP_AA7G228500, AALP_AA3G228900, AALP_AA6G329400, AALP_AA4G115700, AALP_AA3G238400, AALP_AA6G098300, AALP_AA2G237400, AALP_AA8G243500, AALP_AA2G062300, AALP_AA5G005200, AALP_AA7G036300, AALP_AA5G245200, AALP_AA1G276400, AALP_AA7G082600, AALP_AA5G196900, AALP_AAs58048U000700, AALP_AA3G290800, AALP_AA1G168000, AALP_AA2G128300,
AALP_AA6G073500, AALP_AA1G038700, AALP_AA4G132000, AALP_AA3G258600, AALP_AA6G130700, AALP_AA7G071200, AALP_AA3G072900, AALP_AA3G127400, AALP_AA6G091200, AALP_AA1G307900, AALP_AA4G252500, AALP_AA3G177200, AALP_AA3G132400, AALP_AA8G053800, AALP_AAs67875U000300, AALP_AA8G188600, AALP_AA6G033000, AALP_AA2G142500, AALP_AA5G293200, AALP_AA5G231500, AALP_AA5G128900, AALP_AAs60350U000100, AALP_AA6G235200
